AGORA2 Lactobacillus fermentum 28 3 CHN: Vitamin B2 metabolism
Organism: Lactobacillus fermentum 28 3 CHN
14 reactions and 19 genes.
Reactions are grouped by the subsystem they have in other AGORA2 strains.

1. 3,4-Dihydroxy-2-butanone-4-phosphate synthase, EC 4.1.99.12
   D-ribulose 5-phosphate(2-) => 3,4-dihydroxy-2-butanone 4-phosphate + Formate + H+  (cytoplasm)
   Genes: 575599.3.22_6.peg

2. riboflavin synthase, EC 2.5.1.9
   4-(1-D-Ribitylamino)-5-aminouracil + 3,4-dihydroxy-2-butanone 4-phosphate => 6,7-Dimethyl-8-(1-D-ribityl)lumazine + 2 H2O + phosphate  (cytoplasm)
   Genes: 575599.3.23_8.peg

3. riboflavin synthase, EC 2.5.1.9
   2 6,7-Dimethyl-8-(1-D-ribityl)lumazine => 4-(1-D-Ribitylamino)-5-aminouracil + Riboflavin  (cytoplasm)
   Genes: 575599.3.21_10.peg

4. Riboflavin Kinase, EC 2.7.1.26
   ATP + Riboflavin => ADP + FMN + H+  (cytoplasm)
   Genes: 575599.3.66_19_17.peg

5. Acid Phosphatase (FMN), EC 3.1.3.2
   FMN + H2O => phosphate + Riboflavin  (cytoplasm)
   Genes: WP_003686049.1

6. FMN Adenylyltransferase, EC 2.7.7.2
   ATP + FMN + H+ => FAD + Diphosphate  (cytoplasm)
   Genes: 575599.3.66_19_17.peg

7. FMN reductase, EC 1.5.1.29
   FMN + H+ + NADH => Reduced FMN + NAD+  (cytoplasm)
   Genes: WP_004562905.1 or WP_004562906.1

8. diaminohydroxyphosphoribosylaminopryrimidine deaminase (25drapp), EC 3.5.4.26
   2,5-Diamino-6-(ribosylamino)-4-(3H)-pyrimidinone 5-phosphate + H2O + H+ => 5-Amino-6-(5-phosphoribosylamino)uracil + Ammonium  (cytoplasm)
   Genes: 575599.3.20_2_5.peg

9. 5-amino-6-(5-phosphoribosylamino)uracil reductase, EC 1.1.1.193
   5-Amino-6-(5-phosphoribosylamino)uracil + H+ + NADPH => 5-Amino-6-(5-phosphoribitylamino)uracil + NADP+  (cytoplasm)
   Genes: 575599.3.20_2_5.peg

10. pyrimidine phosphatase, EC 3.1.3.-
   5-Amino-6-(5-phosphoribitylamino)uracil + H2O => 4-(1-D-Ribitylamino)-5-aminouracil + phosphate  (cytoplasm)

11. Ferroxidase, EC 1.16.3.1
   4 Fe2+ + 4 H+ + O2 => 4 Fe3+ + 2 H2O  (cytoplasm)
   Genes: HMPREF0513_RS02105 or HMPREF0513_RS04280

12. GTP cyclohydrolase II, EC 3.5.4.25
   GTP + 3 H2O => 2,5-Diamino-6-hydroxy-4-(5-phosphoribosylamino)-pyrimidine + Formate + 2 H+ + Diphosphate  (cytoplasm)
   Genes: 575599.3.22_6.peg

13. diaminohydroxyphosphoribosylaminopyrimidine deaminase, EC 3.5.4.26
   2,5-Diamino-6-hydroxy-4-(5-phosphoribosylamino)-pyrimidine + H2O + H+ => 5-Amino-6-(5-phosphoribosylamino)uracil + Ammonium  (cytoplasm)
   Genes: (HMPREF0513_RS01295 and HMPREF0513_RS01295) or HMPREF0513_RS04615 or WP_004563084.1

14. GTP diphosphokinase, EC 2.7.6.5
   ATP + GTP => AMP + Guanosine 3-diphosphate 5-triphosphate + H+  (cytoplasm)
   Genes: HMPREF0513_RS01110 or HMPREF0513_RS08230 or yjbM [WP_003682160.1] or HMPREF0513_RS01775 or WP_003685050.1 or WP_003685305.1